Selenocompound metabolism - Puma concolor (puma)
KEGG pathway pcoo00450
Organism: Puma concolor (puma) (Eukaryotes > Animals > Mammals > Carnivora)
Genes are placed on KEGG's reference pathway by orthology. The organism may not use every step.
Class: Metabolism > Metabolism of other amino acids

[Reactions]
- L-Selenocysteine => L-Alanine + Hydrogen selenide. L-Selenocysteine + Reduced acceptor <=> Hydrogen selenide + L-Alanine + Acceptor (R03599, EC 4.4.1.16). Catalysed by selenocysteine lyase: SCLY (112867589).
- Hydrogen selenide => Selenophosphoric acid. ATP + Hydrogen selenide + H2O <=> AMP + Selenophosphoric acid + Orthophosphate (R03595, EC 2.7.9.3). Catalysed by selenide, water dikinase: SEPHS2 (112857031), SEPHS1 (112867254).
- O-Phosphoseryl-tRNA(Sec) + Selenophosphoric acid => L-Selenocysteinyl-tRNA(Sec). O-Phosphoseryl-tRNA(Sec) + Selenophosphoric acid + H2O <=> L-Selenocysteinyl-tRNA(Sec) + 2 Orthophosphate (R08224, EC 2.9.1.2). Catalysed by O-phospho-L-seryl-tRNASec:L-selenocysteinyl-tRNA synthase: SEPSECS (112858588).
- Selenate => Adenylyl selenate. ATP + Selenate <=> Diphosphate + Adenylyl selenate (R04929, EC 2.7.7.4). Catalysed by 3'-phosphoadenosine 5'-phosphosulfate synthase: PAPSS2 (112851498), PAPSS1 (112858078).
- Se-Methyl-L-selenocysteine => Methaneselenol. Se-Methyl-L-selenocysteine + H2O <=> Pyruvate + Ammonia + Methaneselenol (R09366, EC 4.4.1.1, 4.4.1.13). Catalysed by kynurenine---oxoglutarate transaminase / cysteine-S-conjugate beta-lyase / glutamine---phenylpyruvate transaminase: KYAT1 (112849366), KYAT3 (112871990); cystathionine gamma-lyase: CTH (112872145).
- Se-Methyl-L-selenocysteine => Methylselenopyruvate. Se-Methyl-L-selenocysteine + 4-Methylthio-2-oxobutanoic acid <=> Methylselenopyruvate + L-Methionine (R09373, EC 2.6.1.-). Catalysed by kynurenine---oxoglutarate transaminase / cysteine-S-conjugate beta-lyase / glutamine---phenylpyruvate transaminase: KYAT1, KYAT3.
- L-Selenocystathionine => Selenohomocysteine. L-Selenocystathionine + H2O <=> Selenohomocysteine + Ammonia + Pyruvate (R04941, EC 4.4.1.13). Catalysed by kynurenine---oxoglutarate transaminase / cysteine-S-conjugate beta-lyase / glutamine---phenylpyruvate transaminase: KYAT1, KYAT3.
- Selenohomocysteine => L-Selenomethionine. Selenohomocysteine + 5-Methyltetrahydropteroyltri-L-glutamate <=> L-Selenomethionine + Tetrahydropteroyltri-L-glutamate (R09365, EC 2.1.1.13). Catalysed by 5-methyltetrahydrofolate--homocysteine methyltransferase: MTR (112851520).
- L-Selenomethionine => Methaneselenol. L-Selenomethionine + H2O <=> Methaneselenol + Ammonia + 2-Oxobutanoate (R04770, EC 4.4.1.1). Catalysed by cystathionine gamma-lyase: CTH.
- L-Selenomethionine => Selenomethionyl-tRNA(Met). ATP + L-Selenomethionine + tRNA(Met) <=> AMP + Diphosphate + Selenomethionyl-tRNA(Met) (R04773, EC 6.1.1.10). Catalysed by methionyl-tRNA synthetase: MARS2 (112848808), MARS1 (112863245).
- Selenite => Hydrogen selenide. Hydrogen selenide + 3 NADP+ + 3 H2O <=> Selenite + 3 NADPH + 5 H+ (R03596, EC 1.8.1.9). Catalysed by thioredoxin reductase (NADPH): TXNRD3 (112857470), TXNRD1 (112863524), TXNRD2 (112870390).
- L-Seryl-tRNA(Sec) => O-Phosphoseryl-tRNA(Sec). L-Seryl-tRNA(Sec) + ATP <=> O-Phosphoseryl-tRNA(Sec) + ADP (R08223, EC 2.7.1.164). Catalysed by O-phosphoseryl-tRNA(Sec) kinase: PSTK (112854495).
- Methylselenic acid => Methaneselenol. 2 NADPH + 2 H+ + Methylselenic acid <=> 2 NADP+ + 2 H2O + Methaneselenol (R09372, EC 1.8.1.9). Catalysed by thioredoxin reductase (NADPH): TXNRD3, TXNRD1, TXNRD2.
